Disease: peritoneal carcinoma
Species: Mus musculus
Database: Rat Genome Database disease ontology annotations
Description: A peritoneum cancer that is located in the inside of the abdomen.
Identifier: DOID:1791
Synonyms: primary peritoneal carcinoma
Parent terms: is a peritoneum cancer; is a carcinoma
Evidence codes: ISO sequence orthology

Genes annotated directly (2):
- Bap1 (Brca1 associated protein 1): ISO from ClinVar PMID:25741868
- Mlh1 (mutL homolog 1): ISO from ClinVar PMID:25741868
